A KEGG organism pathway
Organism: Anaeromyxobacter paludicola (Prokaryotes > Bacteria > Myxococcota > Anaeromyxobacter)
Projected from a reference pathway through KEGG orthologs, so not all of it need apply to this organism.

## Genes
ddl (AMPC_34150): D-alanine--D-alanine ligase [K01921; EC 6.3.2.4]
AMPC_06790: alanine racemase [K01775; EC 5.1.1.1]
murF (AMPC_34220): UDP-N-acetylmuramoyl-tripeptide--D-alanyl-D-alanine ligase [K01929; EC 6.3.2.10]
mraY (AMPC_34210): phospho-N-acetylmuramoyl-pentapeptide-transferase [K01000; EC 2.7.8.13]
murG (AMPC_34180): UDP-N-acetylglucosamine--N-acetylmuramyl-(pentapeptide) pyrophosphoryl-undecaprenol N-acetylglucosamine transferase [K02563; EC 2.4.1.227]

This pathway is Vancomycin resistance - Anaeromyxobacter paludicola.
KEGG pathway apau01502
Class: Human Diseases > Drug resistance: antimicrobial

Vancomycin (VCM) is a glycopeptide antibiotic agent that inhibits the synthesis of peptidolgycan in the production of bacterial cell walls. It is active in most Gram-positive bacteria and acts by binding to the D-Ala-D-Ala C-terminus of pentapeptide, thus blocking the addition of subunits to the peptidoglycan backbone. The resistance to VCM was first described among enterococci in the late 1980s in Europe. Subsequently, vancomycin-resistant enteococci (VRE) have been observed in many countries. The genes encoding resistance are carried on plasmids that can tranfer themselves from cell to cell and on tranponsons that can jump from plamids to the chromosome. Up to now, at least six resistance operon types are characterized, namely VanA, VanB, VanC, VanD, VanE and VanG. The VanA and VanB operons are detected on plasmids or in the chromosome, whereas the rest are found in the chromosome. In addition, Streptomyces, which is non-pathogenic, non-glycopeptide-producing actinomycete, also shows high-level resistance to VCM. In Streptomyces, novel genes (vanK and vanJ) are characterized with no counterparts found in the resistance clusters of pathogenic bacteria. The expression of vancomycin resistance pathway is induced by the VanS-VanR two component system, and D-Ala-D-Lac or D-Ala-D-Ser dipsipeptides are formed in place of D-Ala-D-Ala dipeptide. Thus, VCM cannot bind to pentadepsipeptide[D-Lac] or pentadepsipeptide[D-Ser]. The D-Ala-D-Lac variation shows high levels of resistance to VCM, especially in VanA type, wheras the D-Ala-D-Ser variation shows low levels of resistance. The modified pepidoglycan can interact with cross-linking enzymes (PBPs), thus cell wall is successfully formed.
